# Phosphotransferase system (PTS) - Candidatus Electrothrix aestuarii
KEGG pathway eaj02060
Organism: Candidatus Electrothrix aestuarii (Prokaryotes > Bacteria > Thermodesulfobacteriota > Electrothrix)
Genes are placed on KEGG's reference pathway by orthology. The organism may not use every step.
Only part of this genome's gene assignments is listed here.
Class: Environmental Information Processing > Membrane transport

Genes
- ptsP (Q3M24_13250): phosphoenolpyruvate-protein phosphotransferase (PTS system enzyme I) [K08483; EC 2.7.3.9]
